Organism: Citrus sinensis
Source: SweetorangeCyc enzyme list, placed on PMN pathways by enzyme name (computationally predicted pathway/genome database)

Steps:
1. (2E,6E)-farnesyl diphosphate + 4 3-methylbut-3-en-1-yl diphosphate => all-trans-heptaprenyl diphosphate + 4 diphosphate (EC 2.5.1.30)
   enzyme: heptaprenyl diphosphate synthase, encoded by ORANGE1.1G014627M.G, ORANGE1.1G045812M.G, ORANGE1.1G044091M.G

Genes (3): ORANGE1.1G014627M.G, ORANGE1.1G045812M.G, ORANGE1.1G044091M.G

This is the pathway heptaprenyl diphosphate biosynthesis

Identifier: PWY-5807
Pathway class: All-trans Polyprenyl Diphosphate Biosynthesis
Linked pathways: (2E,6E)-farnesyl diphosphate -> trans, trans-farnesyl diphosphate biosynthesis
Evidence in the reference record: computational

Summary (from the reference record of this pathway):
In this pathway multiple units of isopentenyl diphosphate (IPP) undergo a series of polymerizations to form a polyisoprenoid chain.

The sequential addition of isoprenyl units to (2E,6E)-farnesyl diphosphate is performed by polyprenyl diphosphate synthase enzymes such as the Escherichia coli enzyme octaprenyl diphosphate synthase.

Additional isoprenoid units are added to a maximal length that is determined by the specific enzyme. Most organisms generate polyprenyl chains of predominantly one length. Once completed, the polyprenyl chain is incorporated into other molecules, such as quinones. The enzyme that attaches the polyprenyl chain to the quinone precursor molecule does not have a preference towards a particular length. Thus, the length of the polyprenyl chain in the mature quinone molecule is determined by the predominant polyprenyl diphosphate synthase enzyme of the organism.

In most organisms there is one type of a predominant quinone, with a specific polyprenyl chain length. However, most organisms also have minor amounts of quinones with a different polyprenyl chain length.

Organisms whose main quinone contains a chain of 7 isoprenyl units include some Gram-negative bacteria (for example, the gliding bacterium Flexibacter elegans and the phototroph Allochromatium vinosum strain D), but mostly Gram-positive bacteria, such as many members of the Bacillus, Staphylococcus and Listeria genera. For a review detailing the polyprenyl chain length in different bacteria, see [PMID 7022156].
